L-leucine biosynthesis

Organism: Cucumis sativus
Source: CucumberCyc enzyme list, placed on PMN pathways by enzyme name (computationally predicted pathway/genome database)

Identifier: LEUSYN-PWY
Pathway class: L-leucine Biosynthesis
Part of: superpathway of branched chain amino acid biosynthesis
Linked pathways: 3-methyl-2-oxobutanoate -> L-valine biosynthesis
Evidence in the reference record: experimental

Summary (from the reference record of this pathway):
All three branched-chain amino acids, leucine, isoleucine and valine, are essential amino acids, which human and animals must obtain from their diet. The biosynthesis pathways in plants are largely inferred from microbial pathways. Valine and leucine are both derived from pyruvate. Their biosynthesis shares the same initial steps. On the other hand, isoleucine is derived from threonine. However, the isoleucine biosynthesis pathway is almost parallel to valine biosynthesis, except for its first step which involves a threonine deaminase. These two pathways share four common enzymes, each enzyme has dual substrate specificity. Many steps in the branched-chain amino acid biosynthesis pathways are commercially significant targets for herbicides. They include threonine deaminase, acetolactate synthase, and ketol-acid reductoisomerase. This pathway occurs in plastids.

Reaction steps:
1. acetyl-CoA + 3-methyl-2-oxobutanoate + H2O => (2S)-2-isopropylmalate + coenzyme A + H+ (EC 2.3.3.13; 2-ISOPROPYLMALATESYN-RXN)
   enzyme: 2-isopropylmalate synthase, encoded by Cucsa.012740
2. (2S)-2-isopropylmalate <=> 2-isopropylmaleate + H2O (EC 4.2.1.33; 3-ISOPROPYLMALISOM-RXN)
   enzyme: (2S)-2-isopropylmalate hydro-lyase (2-isopropylmaleate-forming), encoded by Cucsa.313660, Cucsa.129780, Cucsa.189600
3. 2-isopropylmaleate + H2O <=> (2R,3S)-3-isopropylmalate (EC 4.2.1.33; RXN-8991)
   enzyme: 3-isopropylmalate dehydratase, encoded by Cucsa.313660, Cucsa.129780, Cucsa.189600
4. (2R,3S)-3-isopropylmalate + NAD+ => (2S)-2-isopropyl-3-oxosuccinate + NADH + H+ (EC 1.1.1.85; 3-ISOPROPYLMALDEHYDROG-RXN)
   enzyme: 3-isopropylmalate dehydrogenase, encoded by Cucsa.124520, Cucsa.096160
5. H+ + (2S)-2-isopropyl-3-oxosuccinate => 4-methyl-2-oxopentanoate + CO2 (RXN-7800; spontaneous)
6. L-glutamate + 4-methyl-2-oxopentanoate <=> L-leucine + 2-oxoglutarate (EC 2.6.1.6, 2.6.1.42; BRANCHED-CHAINAMINOTRANSFERLEU-RXN)
   enzyme: leucine transaminase, encoded by Cucsa.091740, Cucsa.395330, Cucsa.103480

Genes (9): Cucsa.012740, Cucsa.313660, Cucsa.129780, Cucsa.189600, Cucsa.124520, Cucsa.096160, Cucsa.091740, Cucsa.395330, Cucsa.103480
